Pathway: Propanoate metabolism - Synechococcus elongatus PCC 7942 = FACHB-805
KEGG pathway syf00640
Organism: Synechococcus elongatus PCC 7942 = FACHB-805 (Prokaryotes > Bacteria > Cyanobacteriota > Synechococcus)
Projected from a reference pathway through KEGG orthologs, so not all of it need apply to this organism.
Class: Metabolism > Carbohydrate metabolism

Reactions
* (Z)-But-2-ene-1,2,3-tricarboxylate <=> (2S,3R)-3-Hydroxybutane-1,2,3-tricarboxylate. (2S,3R)-3-Hydroxybutane-1,2,3-tricarboxylate <=> (Z)-But-2-ene-1,2,3-tricarboxylate + H2O (R04425, EC 4.2.1.99). Catalysed by aconitate hydratase 2 / 2-methylisocitrate dehydratase: Synpcc7942_0903.
* Propanoyl-CoA <=> Propionyladenylate. Propionyladenylate + CoA <=> AMP + Propanoyl-CoA (R00926, EC 6.2.1.1). Catalysed by acetyl-CoA synthetase: Synpcc7942_1352.
* Propionyladenylate <=> Propanoate. ATP + Propanoate <=> Diphosphate + Propionyladenylate (R01354, EC 6.2.1.1). Catalysed by acetyl-CoA synthetase: Synpcc7942_1352.
* Enzyme N6-(dihydrolipoyl)lysine => Enzyme N6-(lipoyl)lysine. Enzyme N6-(dihydrolipoyl)lysine + NAD+ <=> Enzyme N6-(lipoyl)lysine + NADH + H+ (R07618, EC 1.8.1.4). Catalysed by dihydrolipoyl dehydrogenase: Synpcc7942_1198.
* Propanoate <=> Propanoyl phosphate. ATP + Propanoate <=> ADP + Propanoyl phosphate (R01353, EC 2.7.2.1). Catalysed by acetate kinase: Synpcc7942_2079.
* Acetyl-CoA => Malonyl-CoA. ATP + Acetyl-CoA + HCO3- <=> ADP + Orthophosphate + Malonyl-CoA (R00742, EC 6.4.1.2). Catalysed by acetyl-CoA carboxylase, biotin carboxylase subunit: Synpcc7942_1379; acetyl-CoA carboxylase carboxyl transferase subunit alpha: Synpcc7942_1595; acetyl-CoA carboxylase carboxyl transferase subunit beta: Synpcc7942_1956; acetyl-CoA carboxylase biotin carboxyl carrier protein: Synpcc7942_2564.
* Hydroxyacetone => Propane-1,2-diol. Propane-1,2-diol + NAD+ <=> Hydroxyacetone + NADH + H+ (R10717, EC 1.1.1.6). Catalysed by glycerol dehydrogenase: Synpcc7942_1653.
* (S)-Lactaldehyde <=> Methylglyoxal. (S)-Lactaldehyde + NAD+ <=> Methylglyoxal + NADH + H+ (R10715, EC 1.1.1.6). Catalysed by glycerol dehydrogenase: Synpcc7942_1653.
